A KEGG organism pathway
Organism: Pseudonocardia broussonetiae (Prokaryotes > Bacteria > Actinomycetota > Pseudonocardia)
The steps and any description are KEGG's general ones. This genome's genes are matched to them by orthology.

[Reactions]
  UDP-glucose => UDP-glucuronate. UDP-glucose + H2O + 2 NAD+ <=> UDP-glucuronate + 2 NADH + 2 H+ (R00286, EC 1.1.1.22). Catalysed by UDPglucose 6-dehydrogenase: HOP40_07155, HOP40_15520.
  L-Gulonate <=> L-Gulono-1,4-lactone. L-Gulono-1,4-lactone + H2O <=> L-Gulonate (R02933, EC 3.1.1.17). Catalysed by gluconolactonase: HOP40_14300.
  L-Ribulose 5-phosphate <=> D-Xylulose 5-phosphate (R05850, EC 5.1.3.4). Catalysed by L-ribulose-5-phosphate 4-epimerase: HOP40_22425.
  D-Glucuronolactone <=> D-Glucarate. D-Glucuronolactone + NAD+ + 2 H2O <=> D-Glucarate + NADH + H+ (R02957, EC 1.2.1.3). Catalysed by aldehyde dehydrogenase (NAD+): HOP40_12855, HOP40_15695, HOP40_18120, HOP40_21530, HOP40_27515, HOP40_32730.
  2,5-Dioxopentanoate <=> 2-Oxoglutarate. 2,5-Dioxopentanoate + NADP+ + H2O <=> 2-Oxoglutarate + NADPH + H+ (R00264, EC 1.2.1.3). Catalysed by aldehyde dehydrogenase (NAD+): HOP40_12855, HOP40_15695, HOP40_18120, HOP40_21530, HOP40_27515, HOP40_32730.
  D-Galacturonate => D-Galactaro-1,5-lactone. D-Galacturonate + NAD+ <=> D-Galactaro-1,5-lactone + NADH + H+ (R10841, EC 1.1.1.203). Catalysed by uronate dehydrogenase: HOP40_18560.

The pathway described above: Ascorbate and aldarate metabolism - Pseudonocardia broussonetiae
KEGG pathway pbro00053
Class: Metabolism > Carbohydrate metabolism
